One subsystem of AGORA2 Clostridium tyrobutyricum UC7086, a genome-scale metabolic model of Clostridium tyrobutyricum UC7086, version 2.01: 4 reactions and 6 genes.

1. Adenine Phosphoribosyltransferase, EC 2.4.2.7, 2.4.2.8
   Adenine + 5-Phospho-alpha-D-ribose 1-diphosphate → AMP + Diphosphate  (cytosol)
   Genes: WP_017752801.1 or B380_RS0112475

2. Guanine Phosphoribosyltransferase, EC 2.4.2.22, 2.4.2.7, 2.4.2.8
   Guanine + 5-Phospho-alpha-D-ribose 1-diphosphate → GMP + Diphosphate  (cytosol)
   Genes: B380_RS0114575

3. Hypoxanthine Phosphoribosyltransferase (Hypoxanthine), EC 2.4.2.8
   Hypoxanthine + 5-Phospho-alpha-D-ribose 1-diphosphate → IMP + Diphosphate  (cytosol)
   Genes: B380_RS0114575

4. uracil phosphoribosyltransferase, EC 2.4.2.9
   5-Phospho-alpha-D-ribose 1-diphosphate + uracil → Diphosphate + UMP  (cytosol)
   Genes: (B380_RS0106980 or upp [WP_017751768.1] or B380_RS0101935) and B380_RS0101935

Genes: WP_017752801.1, B380_RS0112475, B380_RS0114575, B380_RS0106980, upp, B380_RS0101935

Subsystem: Nucleotide salvage pathway